Organism: Oryza sativa Japonica Group

Ligands in cell-cell communication lists:
LAC22 (Laccase-22): listed by PlantPhoneDB; from orthologs
LAC4 (Laccase-4): listed by PlantPhoneDB; from orthologs
Os01g0842500: listed by PlantPhoneDB; from orthologs
Os03g0788600: listed by PlantPhoneDB; from orthologs
Os03g0788700: listed by PlantPhoneDB; from orthologs
Os07g0160600: listed by PlantPhoneDB; from orthologs
Q852N8: listed by PlantPhoneDB; from orthologs

Receptor: Q5ZEL6